Tetrahydrofolate biosynthesis in Roseivivax sediminis

Class: Cofactor biosynthesis. Proteins placed by automatic annotation (unreviewed entries).

Sub-pathway: 7,8-dihydrofolate from 2-amino-4-hydroxy-6-hydroxymethyl-7,8-dihydropteridine diphosphate and 4-aminobenzoate
Step 1 of 2: dihydropteroate synthase (EC 2.5.1.15). Genes: SAMN04515678_10624 (A0A1I1XJJ2)
  (7,8-dihydropterin-6-yl)methyl diphosphate + 4-aminobenzoate = 7,8-dihydropteroate + diphosphate [RHEA:19949]
Step 2 of 2: tetrahydrofolate synthase (EC 6.3.2.17); dihydrofolate synthase (EC 6.3.2.12). Genes: SAMN04515678_102142 (A0A1I1U410)
  (6S)-5,6,7,8-tetrahydrofolyl-(gamma-L-Glu)(n) + L-glutamate + ATP = (6S)-5,6,7,8-tetrahydrofolyl-(gamma-L-Glu)(n+1) + ADP + phosphate + H(+) [RHEA:10580]
  7,8-dihydropteroate + L-glutamate + ATP = 7,8-dihydrofolate + ADP + phosphate + H(+) [RHEA:23584]
  10-formyltetrahydrofolyl-(gamma-L-Glu)(n) + L-glutamate + ATP = 10-formyltetrahydrofolyl-(gamma-L-Glu)(n+1) + ADP + phosphate + H(+) [RHEA:51904]
  (6R)-5,10-methylenetetrahydrofolyl-(gamma-L-Glu)(n) + L-glutamate + ATP = (6R)-5,10-methylenetetrahydrofolyl-(gamma-L-Glu)(n+1) + ADP + phosphate + H(+) [RHEA:51912]

Sub-pathway: 5,6,7,8-tetrahydrofolate from 7,8-dihydrofolate
Step 1 of 1: dihydrofolate reductase (EC 1.5.1.3). Genes: SAMN04515678_109201 (A0A1I2AHM4)
  (6S)-5,6,7,8-tetrahydrofolate + NADP(+) = 7,8-dihydrofolate + NADPH + H(+) [RHEA:15009]

Not placed at a step:
Other members. Genes: SAMN04515678_109121 (A0A1I2A7J0)
